Lipopolysaccharide biosynthesis - Halomonas aestuarii
KEGG pathway hsi00540
Organism: Halomonas aestuarii (Prokaryotes > Bacteria > other Gammaproteobacteria > Halomonas)
The steps and any description are KEGG's general ones. This genome's genes are matched to them by orthology.
Class: Metabolism > Glycan biosynthesis and metabolism

## KDO2-lipid A biosynthesis, Raetz pathway, LpxL-LpxM type (module M00060, partly present)
Step 1: UDP-N-acetyl-alpha-D-glucosamine => UDP-3-O-(3-hydroxytetradecanoyl)-N-acetylglucosamine. (3R)-3-Hydroxytetradecanoyl-[acyl-carrier protein] + UDP-N-acetyl-alpha-D-glucosamine <=> Acyl-carrier protein + UDP-3-O-(3-hydroxytetradecanoyl)-N-acetylglucosamine (R04567, EC 2.3.1.129). Catalysed by UDP-N-acetylglucosamine acyltransferase: BOX17_10000.
Step 2: UDP-3-O-(3-hydroxytetradecanoyl)-N-acetylglucosamine => UDP-3-O-(3-hydroxytetradecanoyl)-D-glucosamine. UDP-3-O-(3-hydroxytetradecanoyl)-N-acetylglucosamine + H2O <=> UDP-3-O-(3-hydroxytetradecanoyl)-D-glucosamine + Acetate (R04587, EC 3.5.1.108). Catalysed by UDP-3-O-[3-hydroxymyristoyl] N-acetylglucosamine deacetylase: BOX17_01690.
Step 3: UDP-3-O-(3-hydroxytetradecanoyl)-D-glucosamine => UDP-2,3-bis(3-hydroxytetradecanoyl)glucosamine. UDP-3-O-(3-hydroxytetradecanoyl)-D-glucosamine + (3R)-3-Hydroxytetradecanoyl-[acyl-carrier protein] <=> UDP-2,3-bis(3-hydroxytetradecanoyl)glucosamine + Acyl-carrier protein (R04550, EC 2.3.1.191). Catalysed by UDP-3-O-[3-hydroxymyristoyl] glucosamine N-acyltransferase: BOX17_09990.
Step 4: UDP-2,3-bis(3-hydroxytetradecanoyl)glucosamine => Lipid X. UDP-2,3-bis(3-hydroxytetradecanoyl)glucosamine + H2O <=> UMP + Lipid X (R04549, EC 3.6.1.54). Catalysed by UDP-2,3-diacylglucosamine hydrolase: BOX17_15005.
Step 5: UDP-2,3-bis(3-hydroxytetradecanoyl)glucosamine + Lipid X => Lipid A disaccharide. UDP-2,3-bis(3-hydroxytetradecanoyl)glucosamine + Lipid X <=> UDP + Lipid A disaccharide (R04606, EC 2.4.1.182). Catalysed by lipid-A-disaccharide synthase: BOX17_10005.
Step 6: Lipid A disaccharide => 2,3,2'3'-Tetrakis(3-hydroxytetradecanoyl)-D-glucosaminyl-1,6-beta-D-glucosamine 1,4'-bisphosphate. ATP + Lipid A disaccharide <=> ADP + 2,3,2'3'-Tetrakis(3-hydroxytetradecanoyl)-D-glucosaminyl-1,6-beta-D-glucosamine 1,4'-bisphosphate (R04657, EC 2.7.1.130). Catalysed by tetraacyldisaccharide 4'-kinase: BOX17_01615.
Step 7: 2,3,2'3'-Tetrakis(3-hydroxytetradecanoyl)-D-glucosaminyl-1,6-beta-D-glucosamine 1,4'-bisphosphate => 3-Deoxy-D-manno-octulosonyl-lipid IV(A). 2,3,2'3'-Tetrakis(3-hydroxytetradecanoyl)-D-glucosaminyl-1,6-beta-D-glucosamine 1,4'-bisphosphate + CMP-3-deoxy-D-manno-octulosonate <=> 3-Deoxy-D-manno-octulosonyl-lipid IV(A) + CMP (R04658, EC 2.4.99.12). Catalysed by 3-deoxy-D-manno-octulosonic-acid transferase: BOX17_08025.
Step 8: 3-Deoxy-D-manno-octulosonyl-lipid IV(A) => KDO2-lipid IVA. 3-Deoxy-D-manno-octulosonyl-lipid IV(A) + CMP-3-deoxy-D-manno-octulosonate <=> KDO2-lipid IVA + CMP (R05074, EC 2.4.99.13). Catalysed by 3-deoxy-D-manno-octulosonic-acid transferase: BOX17_08025.
Step 9: KDO2-lipid IVA => Lauroyl-KDO2-lipid IV(A). Dodecanoyl-[acyl-carrier protein] + KDO2-lipid IVA <=> Lauroyl-KDO2-lipid IV(A) + Acyl-carrier protein (R05146, EC 2.3.1.241). Catalysed by Kdo2-lipid IVA lauroyltransferase/acyltransferase: BOX17_12210, BOX17_03770.
Step 10: Lauroyl-KDO2-lipid IV(A) => KDO2-lipid A. Reaction R05075. No gene is listed for this step.

## Further reactions
  1-Dephospho-KDO2-lipid A => 1-PEtN-KDO2-lipid A. Phosphatidylethanolamine + 1-Dephospho-KDO2-lipid A <=> Diacylglycerol + 1-PEtN-KDO2-lipid A (R12202, EC 2.7.8.43). Catalysed by lipid A ethanolaminephosphotransferase: BOX17_06845.
  3-Deoxy-D-manno-octulosonyl-lipid IV(A) => 4-O-Phospho-alpha-Kdo-(2->6)-lipid IVA. 3-Deoxy-D-manno-octulosonyl-lipid IV(A) + ATP <=> 4-O-Phospho-alpha-Kdo-(2->6)-lipid IVA + ADP (R09767, EC 2.7.1.166). Catalysed by 3-deoxy-D-manno-octulosonic acid kinase: BOX17_08010.
  KDO2-lipid A => KDO2-lipid A 1-(2-aminoethyl diphosphate). Phosphatidylethanolamine + KDO2-lipid A <=> Diacylglycerol + KDO2-lipid A 1-(2-aminoethyl diphosphate) (R11555, EC 2.7.8.43). Catalysed by lipid A ethanolaminephosphotransferase: BOX17_06845.
  KDO2-lipid A 1-(2-aminoethyl diphosphate) => KDO2-lipid A 1,4'-bis(2-aminoethyl diphosphate). Phosphatidylethanolamine + KDO2-lipid A 1-(2-aminoethyl diphosphate) <=> Diacylglycerol + KDO2-lipid A 1,4'-bis(2-aminoethyl diphosphate) (R11557, EC 2.7.8.43). Catalysed by lipid A ethanolaminephosphotransferase: BOX17_06845.
  D-Arabinose 5-phosphate => 3-Deoxy-D-manno-octulosonate 8-phosphate. 3-Deoxy-D-manno-octulosonate 8-phosphate + Orthophosphate <=> Phosphoenolpyruvate + D-Arabinose 5-phosphate + H2O (R03254, EC 2.5.1.55). Catalysed by 2-dehydro-3-deoxyphosphooctonate aldolase (KDO 8-P synthase): BOX17_10215.
  3-Deoxy-D-manno-octulosonate 8-phosphate => 3-Deoxy-D-manno-octulosonate. 3-Deoxy-D-manno-octulosonate 8-phosphate + H2O <=> 3-Deoxy-D-manno-octulosonate + Orthophosphate (R03350, EC 3.1.3.45). Catalysed by 3-deoxy-D-manno-octulosonate 8-phosphate phosphatase (KDO 8-P phosphatase): BOX17_01900.
  3-Deoxy-D-manno-octulosonate => CMP-3-deoxy-D-manno-octulosonate. CTP + 3-Deoxy-D-manno-octulosonate <=> Diphosphate + CMP-3-deoxy-D-manno-octulosonate (R03351, EC 2.7.7.38). Catalysed by 3-deoxy-manno-octulosonate cytidylyltransferase (CMP-KDO synthetase): BOX17_14735, BOX17_01605.
  Sedoheptulose 7-phosphate <=> D-glycero-beta-D-manno-Heptose 7-phosphate (R05645, EC 5.3.1.28). Catalysed by D-sedoheptulose 7-phosphate isomerase: BOX17_01780.
  D-glycero-beta-D-manno-Heptose 7-phosphate => D-glycero-beta-D-manno-Heptose 1,7-bisphosphate. ATP + D-glycero-beta-D-manno-Heptose 7-phosphate <=> ADP + D-glycero-beta-D-manno-Heptose 1,7-bisphosphate (R05646, EC 2.7.1.167). Catalysed by D-beta-D-heptose 7-phosphate kinase / D-beta-D-heptose 1-phosphate adenosyltransferase: BOX17_08020.
  D-glycero-beta-D-manno-Heptose 1,7-bisphosphate => D-glycero-beta-D-manno-Heptose 1-phosphate. D-glycero-beta-D-manno-Heptose 1,7-bisphosphate + H2O <=> D-glycero-beta-D-manno-Heptose 1-phosphate + Orthophosphate (R05647, EC 3.1.3.82). Catalysed by D-glycero-D-manno-heptose 1,7-bisphosphate phosphatase: BOX17_07965.
  D-glycero-beta-D-manno-Heptose 1-phosphate => ADP-D-glycero-beta-D-manno-heptose. ATP + D-glycero-beta-D-manno-Heptose 1-phosphate <=> Diphosphate + ADP-D-glycero-beta-D-manno-heptose (R05644, EC 2.7.7.70). Catalysed by D-beta-D-heptose 7-phosphate kinase / D-beta-D-heptose 1-phosphate adenosyltransferase: BOX17_08020.
  ADP-D-glycero-beta-D-manno-heptose <=> ADP-L-glycero-beta-D-manno-heptose (R05176, EC 5.1.3.20). Catalysed by ADP-L-glycero-D-manno-heptose 6-epimerase: BOX17_07980.
  Sedoheptulose 7-phosphate <=> D-glycero-alpha-D-manno-Heptose 7-phosphate (R09769, EC 5.3.1.28). Catalysed by D-sedoheptulose 7-phosphate isomerase: BOX17_01780.
  D-glycero-alpha-D-manno-Heptose 1,7-bisphosphate => D-glycero-alpha-D-manno-Heptose 1-phosphate. D-glycero-alpha-D-manno-Heptose 1,7-bisphosphate + H2O <=> D-glycero-alpha-D-manno-Heptose 1-phosphate + Orthophosphate (R09771, EC 3.1.3.83). Catalysed by D-glycero-D-manno-heptose 1,7-bisphosphate phosphatase: BOX17_07965.
  Octadecanoyl-[acyl-carrier protein] + H. pylori KDO2-lipid IVA <=> Stearoyl-KDO2-lipid IVA + Acyl-carrier protein (R12193, EC 2.3.1.-). Catalysed by Kdo2-lipid IVA lauroyltransferase/acyltransferase: BOX17_12210, BOX17_03770.
  D-Arabinose 5-phosphate <=> D-Ribulose 5-phosphate (R01530, EC 5.3.1.13). Catalysed by arabinose-5-phosphate isomerase: BOX17_01895.
  3-Deoxy-D-manno-octulosonyl-lipid IV(A) + CMP-3-deoxy-D-manno-octulosonate <=> Di[3-deoxy-D-manno-octulosonyl]-lipid IV(A) + CMP (R06285, EC 2.4.99.13). Catalysed by 3-deoxy-D-manno-octulosonic-acid transferase: BOX17_08025.

## Other genes on the map
  BOX17_07985: lipopolysaccharide heptosyltransferase II [K02843; EC 2.4.99.24]
  BOX17_14785: hypothetical protein [K02847; EC 2.4.99.26]
  BOX17_14805: hypothetical protein [K02847; EC 2.4.99.26]
